Organism: Chlorobaculum limnaeum. Proteins placed by automatic annotation (unreviewed entries).

Sub-pathway: L-cysteine from L-serine
Step 1 of 2: serine O-acetyltransferase (EC 2.3.1.30). Genes: BIU88_03525 (A0A1D8CZQ1)
  L-serine + acetyl-CoA = O-acetyl-L-serine + CoA [RHEA:24560]

Pathway: L-cysteine biosynthesis (amino-acid biosynthesis) in Chlorobaculum limnaeum.
